# Lysine biosynthesis - Kribbella flavida
KEGG pathway kfl00300
Organism: Kribbella flavida (Prokaryotes > Bacteria > Actinomycetota > Kribbella)
Projected from a reference pathway through KEGG orthologs, so not all of it need apply to this organism.
Class: Metabolism > Amino acid metabolism

Lysine biosynthesis, succinyl-DAP pathway, aspartate => lysine (module M00016, complete in this genome)
1. L-Aspartate => 4-Phospho-L-aspartate. ATP + L-Aspartate <=> ADP + 4-Phospho-L-aspartate (R00480, EC 2.7.2.4). Catalysed by aspartate kinase: Kfla_0422.
2. 4-Phospho-L-aspartate => L-Aspartate 4-semialdehyde. L-Aspartate 4-semialdehyde + Orthophosphate + NADP+ <=> 4-Phospho-L-aspartate + NADPH + H+ (R02291, EC 1.2.1.11). Catalysed by aspartate-semialdehyde dehydrogenase: Kfla_0423, Kfla_2399.
3. L-Aspartate 4-semialdehyde => (2S,4S)-4-Hydroxy-2,3,4,5-tetrahydrodipicolinate. L-Aspartate 4-semialdehyde + Pyruvate <=> (2S,4S)-4-Hydroxy-2,3,4,5-tetrahydrodipicolinate + H2O (R10147, EC 4.3.3.7). Catalysed by 4-hydroxy-tetrahydrodipicolinate synthase: Kfla_2979, Kfla_3480, Kfla_4514.
4. (2S,4S)-4-Hydroxy-2,3,4,5-tetrahydrodipicolinate => 2,3,4,5-Tetrahydrodipicolinate. 2,3,4,5-Tetrahydrodipicolinate + NAD+ + H2O <=> (2S,4S)-4-Hydroxy-2,3,4,5-tetrahydrodipicolinate + NADH + H+ (R04198, EC 1.17.1.8). Catalysed by 4-hydroxy-tetrahydrodipicolinate reductase: Kfla_2962. Alternatively: 2,3,4,5-Tetrahydrodipicolinate + NADP+ + H2O <=> (2S,4S)-4-Hydroxy-2,3,4,5-tetrahydrodipicolinate + NADPH + H+ (R04199, EC 1.17.1.8). Catalysed by 4-hydroxy-tetrahydrodipicolinate reductase: Kfla_2962.
5. 2,3,4,5-Tetrahydrodipicolinate => N-Succinyl-2-L-amino-6-oxoheptanedioate. Succinyl-CoA + 2,3,4,5-Tetrahydrodipicolinate + H2O <=> CoA + N-Succinyl-2-L-amino-6-oxoheptanedioate (R04365, EC 2.3.1.117). Catalysed by 2,3,4,5-tetrahydropyridine-2,6-dicarboxylate N-succinyltransferase: Kfla_5521.
6. N-Succinyl-2-L-amino-6-oxoheptanedioate <=> N-Succinyl-LL-2,6-diaminoheptanedioate. N-Succinyl-LL-2,6-diaminoheptanedioate + 2-Oxoglutarate <=> N-Succinyl-2-L-amino-6-oxoheptanedioate + L-Glutamate (R04475, EC 2.6.1.17). Catalysed by acetylornithine/N-succinyldiaminopimelate aminotransferase: Kfla_5434; N-succinyldiaminopimelate aminotransferase: Kfla_6757.
7. N-Succinyl-LL-2,6-diaminoheptanedioate => LL-2,6-Diaminoheptanedioate. N-Succinyl-LL-2,6-diaminoheptanedioate + H2O <=> Succinate + LL-2,6-Diaminoheptanedioate (R02734, EC 3.5.1.18). Catalysed by succinyl-diaminopimelate desuccinylase: Kfla_5509.
8. LL-2,6-Diaminoheptanedioate <=> meso-2,6-Diaminoheptanedioate (R02735, EC 5.1.1.7). Catalysed by diaminopimelate epimerase: Kfla_4713.
9. meso-2,6-Diaminoheptanedioate => L-Lysine. meso-2,6-Diaminoheptanedioate <=> L-Lysine + CO2 (R00451, EC 4.1.1.20). Catalysed by diaminopimelate decarboxylase: Kfla_5067.

Further reactions
2-Oxoadipate <=> L-2-Aminoadipate. L-2-Aminoadipate + 2-Oxoglutarate <=> 2-Oxoadipate + L-Glutamate (R01939, EC 2.6.1.39). Catalysed by 2-aminoadipate transaminase: Kfla_7072.
meso-2,6-Diaminoheptanedioate => UDP-N-acetylmuramoyl-L-alanyl-gamma-D-glutamyl-meso-2,6-diaminopimelate. ATP + UDP-N-acetylmuramoyl-L-alanyl-D-glutamate + meso-2,6-Diaminoheptanedioate <=> ADP + Orthophosphate + UDP-N-acetylmuramoyl-L-alanyl-gamma-D-glutamyl-meso-2,6-diaminopimelate (R02788, EC 6.3.2.13). Catalysed by UDP-N-acetylmuramoyl-L-alanyl-D-glutamate--2,6-diaminopimelate ligase: Kfla_2882.
UDP-N-acetylmuramoyl-L-alanyl-gamma-D-glutamyl-meso-2,6-diaminopimelate => UDP-N-acetylmuramoyl-L-alanyl-D-glutamyl-6-carboxy-L-lysyl-D-alanyl-D-alanine. ATP + UDP-N-acetylmuramoyl-L-alanyl-gamma-D-glutamyl-meso-2,6-diaminopimelate + D-Alanyl-D-alanine <=> ADP + Orthophosphate + UDP-N-acetylmuramoyl-L-alanyl-D-glutamyl-6-carboxy-L-lysyl-D-alanyl-D-alanine (R04617, EC 6.3.2.10). Catalysed by UDP-N-acetylmuramoyl-tripeptide--D-alanyl-D-alanine ligase: Kfla_2883.
L-Homoserine <=> L-Aspartate 4-semialdehyde. L-Homoserine + NAD+ <=> L-Aspartate 4-semialdehyde + NADH + H+ (R01773, EC 1.1.1.3). Catalysed by homoserine dehydrogenase: Kfla_5066.
L-Homoserine <=> L-Aspartate 4-semialdehyde. L-Homoserine + NADP+ <=> L-Aspartate 4-semialdehyde + NADPH + H+ (R01775, EC 1.1.1.3). Catalysed by homoserine dehydrogenase: Kfla_5066.

Modules complete in this genome
Lysine biosynthesis, succinyl-DAP pathway, aspartate => lysine (M00016)
